3-deoxy-D-manno-octulosonate biosynthesis in Acinetobacter pittii PHEA-2

Class: Carbohydrate biosynthesis. Proteins placed by automatic annotation (unreviewed entries).

Sub-pathway: 3-deoxy-D-manno-octulosonate from D-ribulose 5-phosphate
Step 2 of 3: 3-deoxy-8-phosphooctulonate synthase (EC 2.5.1.55). Genes: kdsA (BDGL_001378, F0KFP9)
  D-arabinose 5-phosphate + phosphoenolpyruvate + H2O = 3-deoxy-alpha-D-manno-2-octulosonate-8-phosphate + phosphate [RHEA:14053]
